# Mapre2
Organism: Mus musculus (translated from human by orthology)
Evidence: text mining, prediction, high-throughput screens or automatic expansion of pathway diagrams; not curated as such by hand
Identifier: Q8R001
Protein name: Microtubule-associated protein RP/EB family member 2

Text-mined or predicted regulation:
A0A0G2JGW6 acts on Mapre2 [REACH; PMID 31438497]
Fos (Protein c-Fos) induces transcription of Mapre2 [ExTRI, PAZAR, DoRothEA confidence D; PMID 2548844]
Jun (Transcription factor Jun) induces transcription of Mapre2 [ENCODE-proximal, ExTRI, ReMap, DoRothEA confidence D; PMID 2548844]
Usf2 (Upstream stimulatory factor 2) induces transcription of Mapre2 [ExTRI, HOCOMOCO, JASPAR, ReMap, DoRothEA confidence C; PMID 23181698]
Transcription factors without a cited paper, each regulates transcription of Mapre2: Adnp, Arid2, Atf1, Bach2, Cebpg, Creb3, E2f6, Elf1, Etv4, Foxj2, Gata1, Junb, Kmt2a, Mafb, Mafg, Mafk, Meis1, Mxi1, Nfe2, Nfkb1, Nr1h3, Onecut1, Pbx2, Pdx1, Pknox1, Prdm1, Tgif2 [ReMap, DoRothEA confidence D]; Atf3 [HOCOMOCO, ReMap, DoRothEA confidence C]; Cebpa, Ctcf, E2f1, Egr1, Ets1, Foxa1, Gata3, Hnf4a, Runx1, Spi1, Stat1, Tal1, Tfap2c [PAZAR, DoRothEA confidence D]; Gata2 [ENCODE-proximal, PAZAR, DoRothEA confidence D]; Meis2, Rfx5 [JASPAR, ReMap, DoRothEA confidence C]; Mitf [ARACNe-GTEx, HOCOMOCO, JASPAR, PAZAR, ReMap, DoRothEA confidence A]; Myc [RegNetwork, TRED, DoRothEA confidence D]; Rfx1, Rfx2 [HOCOMOCO, JASPAR, ReMap, DoRothEA confidence C]; Trim28 [ENCODE-proximal]; Usf1 [ENCODE-proximal, HOCOMOCO, JASPAR, ReMap, DoRothEA confidence C]
Phosphorylation at Ser222 by A0A0G2JGW6 [REACH; PMID 31438497]
Phosphorylation at Ser224 by A0A0G2JGW6 [REACH; PMID 31438497]